Organism: Salvia bowleyana
Source: MapMan bin assignment (PLAZA 5.0)

Genes assigned to this bin (1):
- SalBow7G1560

MapMan bin: Chromatin organisation > post-translational histone modification > histone deacetylation > HD1 histone deacetylase family > class-I histone deacetylase activities > SNL-HDA19 histone deacetylase complex > associated component SAP18
Identifier: 12.3.2.1.1.2.3
Parent bin: Chromatin organisation > post-translational histone modification > histone deacetylation > HD1 histone deacetylase family > class-I histone deacetylase activities > SNL-HDA19 histone deacetylase complex
